Organism: Arabidopsis thaliana Ler
Source: LerCyc enzyme list, placed on PMN pathways by enzyme name (computationally predicted pathway/genome database)

Reaction steps:
1. pelargonidin-3-O-β-D-glucoside + UDP-α-D-glucose => pelargonidin-3,5-di-O-β-D-glucoside + UDP (EC 2.4.1)
   no enzyme is linked to this step in the database
2. pelargonidin-3-O-β-D-glucoside + (E)-caffeoyl-CoA => pelargonidin 3-O-β-D-caffeoylglucoside + pelargonidin 3-O-β-D-caffeoylglucoside + coenzyme A (EC 2.3.1)
   no enzyme is linked to this step in the database
3. UDP-α-D-glucose + pelargonidin 3-O-β-D-caffeoylglucoside => bisdemalonylsalvianin + UDP (EC 2.4.1)
   no enzyme is linked to this step in the database
4. pelargonidin-3,5-di-O-β-D-glucoside + (E)-caffeoyl-CoA => bisdemalonylsalvianin + coenzyme A (EC 2.3.1)
   no enzyme is linked to this step in the database
   follows step 1
5. bisdemalonylsalvianin + malonyl-CoA => coenzyme A + monodemalonylsalvianin (EC 2.3.1.172)
   enzyme: malonyl-CoA:pelargonidin-3-O-(6-caffeoyl-beta-D-glucoside)-5-O-beta-D-glucoside 6-O-malonyltransferase, encoded by GENE-AXX17_AT3G32510
   follows step 3
6. monodemalonylsalvianin + malonyl-CoA => salvianin + coenzyme A (EC 2.3.1.214)
   no enzyme is linked to this step in the database

Genes (1): GENE-AXX17_AT3G32510

This is the pathway salvianin biosynthesis

Identifier: PWY-5268
Pathway class: Anthocyanin Biosynthesis
Part of: superpathway of anthocyanin biosynthesis (from pelargonidin 3-O-glucoside)
Linked pathways: pelargonidin-3-O-β-D-glucoside -> anthocyanin biosynthesis
Evidence in the reference record: computational

Summary (from the reference record of this pathway):
General background: Polyacylated anthocyanins are widespread among flowering plants as exemplified by salvianin (this pathway) and malonylshisonin (shisonin biosynthesis) found in Labiatae and cyanidin 3-O-(3'',6''-O-dimalonyl-β-glucopyranoside) detected in the Asteraceae. Salvianin, the predominant anthocyanin causing the scarlet flower coloration of Salvia splendens has two malonyl groups linked to the 4" and 6"-hydroxyl groups of the 5-glucosyl moiety [PMID 11809447]. Its biosynthesis represents a species-specific variety of the decoration of pelargonin (compare pelargonidin conjugates biosynthesis) that involves glucosylation and aromatic and aliphatic acylation to increase stability, solubility and color variation of the chromophoric anthocyanins [PMID 10066805] [PMID 10845463]. The varying flower coloration of Salvia has been investigated and found to be dependent on the distribution of anthocyanins, more precisely the backbone compounds that formed those anthocyanins. Red to pink-coloured flowers contained pelargonidin derived anthocyanins whereas blue and violet flowers were composed of delphinidin and cyanidin building blocks, respectively [PMID 11809447]. About the pathway: Pelargonidin 3-O-β-D-glucoside represents the starting compound that is stepwise converted into bisdemalonylsalvianin, the precursor for the aliphatic acylation with malonyl-CoA. Those reactions involve 5-O-glucosylation [PMID 10066805] and 3-aromatic acylation with caffeic acid [PMID 10845463] which may proceed via two parallel pathway branches. The exact metabolic succession is not known and possibly will depend on the species involved. Bisdemalonylsalvianin is further malonylated twice on its 5-O-glucosidic moiety which is carried out by two different regio-specific malonyltransferases [PMID 11598135] [PMID 15165190]. Both acyltransferases belong to the BAHD group [PMID 16616872] that constitutes a large family of acyl CoA-utilizing enzymes of high catalytic versatility which often includes numerous homologs of unknown biochemical functions [PMID 10712525]. Although acetyltransferases show low similarities with each other they possess highly conserved sequences indicating the evolvement from a common ancestral gene [PMID 9681034]. The reaction mechanism of the first enzyme, i.e. malonyl-CoA: anthocyanin 5-O-glucoside-6'''-O-malonyltransferase (Ss5MaT1) producing monodemalonylsalvianin has been studied in detail revealing a ternary complex mechanism where both substrates and the enzyme must form a complex before catalysis can take place [PMID 12578391]. The second malonylation forming salvianin is catalyzed by malonyl CoA: anthocyanin 5-O-glucoside-4'''-O-malonyltransferase (Ss5MaT2), an enzyme that despite its close substrate similarity evolved from a different branch of the BAHD family [PMID 15165190]. This enzyme is more related to acetyl-CoA:benzylalcohol acetyltransferase (BEAT) and thus differs from Ss5MaT1 associated with the anthocyanin acyltransferase (AAT) family.
